# Fatty acid degradation - Neorhizobium sp. SOG26
KEGG pathway neo00071
Organism: Neorhizobium sp. SOG26 (Prokaryotes > Bacteria > Alphaproteobacteria > Neorhizobium)
The steps and any description are KEGG's general ones. This genome's genes are matched to them by orthology.
Class: Metabolism > Lipid metabolism

beta-Oxidation (module M00087, partly present):
1) Palmitoyl-CoA => trans-Hexadec-2-enoyl-CoA. Palmitoyl-CoA + FAD <=> trans-Hexadec-2-enoyl-CoA + FADH2 (R01279, EC 1.3.8.7). Catalysed by acyl-CoA dehydrogenase: CYG48_14440, CYG48_19015.
2) trans-Hexadec-2-enoyl-CoA <=> (S)-3-Hydroxyhexadecanoyl-CoA. (S)-3-Hydroxyhexadecanoyl-CoA <=> trans-Hexadec-2-enoyl-CoA + H2O (R04738, EC 4.2.1.17). Catalysed by enoyl-CoA hydratase: CYG48_16570; 3-hydroxyacyl-CoA dehydrogenase / enoyl-CoA hydratase / 3-hydroxybutyryl-CoA epimerase: CYG48_00690.
3) (S)-3-Hydroxyhexadecanoyl-CoA <=> 3-Oxopalmitoyl-CoA. (S)-3-Hydroxyhexadecanoyl-CoA + NAD+ <=> 3-Oxopalmitoyl-CoA + NADH + H+ (R04737, EC 1.1.1.35). Catalysed by 3-hydroxyacyl-CoA dehydrogenase / enoyl-CoA hydratase / 3-hydroxybutyryl-CoA epimerase: CYG48_00690; 3-hydroxyacyl-CoA dehydrogenase: CYG48_14455.
4) 3-Oxopalmitoyl-CoA <=> Tetradecanoyl-CoA + Acetyl-CoA. Reaction R03991. No gene is listed for this step.
5) Tetradecanoyl-CoA => trans-Tetradec-2-enoyl-CoA. Tetradecanoyl-CoA + FAD <=> trans-Tetradec-2-enoyl-CoA + FADH2 (R03990, EC 1.3.8.7). Catalysed by acyl-CoA dehydrogenase: CYG48_14440, CYG48_19015.
6) trans-Tetradec-2-enoyl-CoA <=> (S)-3-Hydroxytetradecanoyl-CoA. (S)-3-Hydroxytetradecanoyl-CoA <=> trans-Tetradec-2-enoyl-CoA + H2O (R04740, EC 4.2.1.17). Catalysed by enoyl-CoA hydratase: CYG48_16570; 3-hydroxyacyl-CoA dehydrogenase / enoyl-CoA hydratase / 3-hydroxybutyryl-CoA epimerase: CYG48_00690.
7) (S)-3-Hydroxytetradecanoyl-CoA <=> 3-Oxotetradecanoyl-CoA. (S)-3-Hydroxytetradecanoyl-CoA + NAD+ <=> 3-Oxotetradecanoyl-CoA + NADH (R04739, EC 1.1.1.35). Catalysed by 3-hydroxyacyl-CoA dehydrogenase / enoyl-CoA hydratase / 3-hydroxybutyryl-CoA epimerase: CYG48_00690; 3-hydroxyacyl-CoA dehydrogenase: CYG48_14455.
8) 3-Oxotetradecanoyl-CoA <=> Lauroyl-CoA + Acetyl-CoA. Reaction R03858. No gene is listed for this step.
9) Lauroyl-CoA => 2-trans-Dodecenoyl-CoA. Lauroyl-CoA + FAD <=> 2-trans-Dodecenoyl-CoA + FADH2 (R03857, EC 1.3.8.7). Catalysed by acyl-CoA dehydrogenase: CYG48_14440, CYG48_19015.
10) 2-trans-Dodecenoyl-CoA <=> (S)-3-Hydroxydodecanoyl-CoA. (S)-3-Hydroxydodecanoyl-CoA <=> 2-trans-Dodecenoyl-CoA + H2O (R04170, EC 4.2.1.17). Catalysed by enoyl-CoA hydratase: CYG48_16570; 3-hydroxyacyl-CoA dehydrogenase / enoyl-CoA hydratase / 3-hydroxybutyryl-CoA epimerase: CYG48_00690.
11) (S)-3-Hydroxydodecanoyl-CoA <=> 3-Oxododecanoyl-CoA. (S)-3-Hydroxydodecanoyl-CoA + NAD+ <=> 3-Oxododecanoyl-CoA + NADH + H+ (R04741, EC 1.1.1.35). Catalysed by 3-hydroxyacyl-CoA dehydrogenase / enoyl-CoA hydratase / 3-hydroxybutyryl-CoA epimerase: CYG48_00690; 3-hydroxyacyl-CoA dehydrogenase: CYG48_14455.
12) 3-Oxododecanoyl-CoA <=> Decanoyl-CoA + Acetyl-CoA. Reaction R04742. No gene is listed for this step.
13) Decanoyl-CoA => trans-Dec-2-enoyl-CoA. Decanoyl-CoA + FAD <=> trans-Dec-2-enoyl-CoA + FADH2 (R04754, EC 1.3.8.7). Catalysed by acyl-CoA dehydrogenase: CYG48_14440, CYG48_19015.
14) trans-Dec-2-enoyl-CoA <=> (S)-Hydroxydecanoyl-CoA. (S)-Hydroxydecanoyl-CoA <=> trans-Dec-2-enoyl-CoA + H2O (R04744, EC 4.2.1.17). Catalysed by enoyl-CoA hydratase: CYG48_16570; 3-hydroxyacyl-CoA dehydrogenase / enoyl-CoA hydratase / 3-hydroxybutyryl-CoA epimerase: CYG48_00690.
15) (S)-Hydroxydecanoyl-CoA <=> 3-Oxodecanoyl-CoA. (S)-Hydroxydecanoyl-CoA + NAD+ <=> 3-Oxodecanoyl-CoA + NADH + H+ (R04743, EC 1.1.1.35). Catalysed by 3-hydroxyacyl-CoA dehydrogenase: CYG48_14455.
16) 3-Oxodecanoyl-CoA <=> Octanoyl-CoA + Acetyl-CoA. Reaction R03778. No gene is listed for this step.
17) Octanoyl-CoA => trans-Oct-2-enoyl-CoA. Octanoyl-CoA + FAD <=> trans-Oct-2-enoyl-CoA + FADH2 (R03777, EC 1.3.8.7). Catalysed by acyl-CoA dehydrogenase: CYG48_14440, CYG48_19015.
18) trans-Oct-2-enoyl-CoA <=> (S)-3-Hydroxyoctanoyl-CoA. (S)-3-Hydroxyoctanoyl-CoA <=> trans-Oct-2-enoyl-CoA + H2O (R04746, EC 4.2.1.17). Catalysed by enoyl-CoA hydratase: CYG48_16570; 3-hydroxyacyl-CoA dehydrogenase / enoyl-CoA hydratase / 3-hydroxybutyryl-CoA epimerase: CYG48_00690.
19) (S)-3-Hydroxyoctanoyl-CoA <=> 3-Oxooctanoyl-CoA. (S)-3-Hydroxyoctanoyl-CoA + NAD+ <=> 3-Oxooctanoyl-CoA + NADH + H+ (R04745, EC 1.1.1.35). Catalysed by 3-hydroxyacyl-CoA dehydrogenase / enoyl-CoA hydratase / 3-hydroxybutyryl-CoA epimerase: CYG48_00690; 3-hydroxyacyl-CoA dehydrogenase: CYG48_14455.
20) 3-Oxooctanoyl-CoA <=> Hexanoyl-CoA + Acetyl-CoA. Reaction R04747. No gene is listed for this step.
21) Hexanoyl-CoA => trans-Hex-2-enoyl-CoA. Hexanoyl-CoA + FAD <=> trans-Hex-2-enoyl-CoA + FADH2 (R04751, EC 1.3.8.7). Catalysed by acyl-CoA dehydrogenase: CYG48_14440, CYG48_19015.
22) trans-Hex-2-enoyl-CoA <=> (S)-Hydroxyhexanoyl-CoA. (S)-Hydroxyhexanoyl-CoA <=> trans-Hex-2-enoyl-CoA + H2O (R04749, EC 4.2.1.17). Catalysed by enoyl-CoA hydratase: CYG48_16570; 3-hydroxyacyl-CoA dehydrogenase / enoyl-CoA hydratase / 3-hydroxybutyryl-CoA epimerase: CYG48_00690.
23) (S)-Hydroxyhexanoyl-CoA <=> 3-Oxohexanoyl-CoA. (S)-Hydroxyhexanoyl-CoA + NAD+ <=> 3-Oxohexanoyl-CoA + NADH + H+ (R04748, EC 1.1.1.35). Catalysed by 3-hydroxyacyl-CoA dehydrogenase / enoyl-CoA hydratase / 3-hydroxybutyryl-CoA epimerase: CYG48_00690; 3-hydroxyacyl-CoA dehydrogenase: CYG48_14455.
24) 3-Oxohexanoyl-CoA <=> Butanoyl-CoA + Acetyl-CoA. Acetyl-CoA + Butanoyl-CoA <=> CoA + 3-Oxohexanoyl-CoA (R01177, EC 2.3.1.9). Catalysed by acetyl-CoA C-acetyltransferase: CYG48_00685, CYG48_14165, CYG48_14305.
25) Butanoyl-CoA => Crotonoyl-CoA. Butanoyl-CoA + FAD <=> FADH2 + Crotonoyl-CoA (R01175, EC 1.3.8.7). Catalysed by acyl-CoA dehydrogenase: CYG48_14440, CYG48_19015.
26) Crotonoyl-CoA <=> (S)-3-Hydroxybutanoyl-CoA. (S)-3-Hydroxybutanoyl-CoA <=> Crotonoyl-CoA + H2O (R03026, EC 4.2.1.17). Catalysed by enoyl-CoA hydratase: CYG48_16570; 3-hydroxyacyl-CoA dehydrogenase / enoyl-CoA hydratase / 3-hydroxybutyryl-CoA epimerase: CYG48_00690.
27) (S)-3-Hydroxybutanoyl-CoA <=> Acetoacetyl-CoA. (S)-3-Hydroxybutanoyl-CoA + NAD+ <=> Acetoacetyl-CoA + NADH + H+ (R01975, EC 1.1.1.35). Catalysed by 3-hydroxyacyl-CoA dehydrogenase / enoyl-CoA hydratase / 3-hydroxybutyryl-CoA epimerase: CYG48_00690; 3-hydroxyacyl-CoA dehydrogenase: CYG48_14455.
28) Acetoacetyl-CoA <=> Acetyl-CoA. 2 Acetyl-CoA <=> CoA + Acetoacetyl-CoA (R00238, EC 2.3.1.9). Catalysed by acetyl-CoA C-acetyltransferase: CYG48_00685, CYG48_14165, CYG48_14305.

Further reactions:
Hexadecanoic acid <=> Palmitoyl-CoA. ATP + Hexadecanoic acid + CoA <=> AMP + Palmitoyl-CoA + Diphosphate (R01280, EC 6.2.1.3). Catalysed by long-chain-fatty-acid---CoA ligase: CYG48_00415, CYG48_00435.
(S)-3-Hydroxybutanoyl-CoA <=> (R)-3-Hydroxybutanoyl-CoA (R03276, EC 5.1.2.3). Catalysed by 3-hydroxyacyl-CoA dehydrogenase / enoyl-CoA hydratase / 3-hydroxybutyryl-CoA epimerase: CYG48_00690.
Glutaryl-CoA => Crotonoyl-CoA. Glutaryl-CoA + FAD <=> FADH2 + Crotonoyl-CoA + CO2 (R02487, EC 1.3.8.6). Catalysed by glutaryl-CoA dehydrogenase: CYG48_11730.
Primary alcohol <=> Aldehyde. Primary alcohol + NAD+ <=> Aldehyde + NADH + H+ (R00623, EC 1.1.1.1). Catalysed by alcohol dehydrogenase: CYG48_12450; S-(hydroxymethyl)glutathione dehydrogenase / alcohol dehydrogenase: CYG48_07870.
Aldehyde <=> Fatty acid. Aldehyde + NAD+ + H2O <=> Fatty acid + NADH + H+ (R00631, EC 1.2.1.3). Catalysed by aldehyde dehydrogenase (NAD+): CYG48_19160.
Oxidized rubredoxin => Reduced rubredoxin. 2 Reduced rubredoxin + NAD+ + H+ <=> 2 Oxidized rubredoxin + NADH (R02000, EC 1.18.1.3). Catalysed by 3-phenylpropionate/trans-cinnamate dioxygenase ferredoxin reductase component: CYG48_03335.

Modules complete in this genome:
beta-Oxidation, acyl-CoA synthesis (M00086)
